Organism: Xenopus tropicalis

Inferred computationally, by protein orthology, from the curated human pathway; names of forms and residue numbers follow that pathway's proteins.

Steps in order:

Reaction 1: TFAM binds to mitochondrial promoters
Reaction: TFAM + mitochondrial DNA promoter -> TFAM:mitochondrial promoter complex
Takes place in: mitochondrial matrix
Where:
  TFAM:mitochondrial promoter complex = complex of TFAM, mitochondrial DNA promoter
Evidence (PubMed): 7599198, 6697390, 3594571
Followed by: step 2

Reaction 2: Association of TFAM:mt promoter complex with POLRMT:TFB2M
Reaction: TFAM:mitochondrial promoter complex + POLRMT:TFB2M complex -> POLRMT:TFB2M:TFAM:mitochondrial promoter complex
Takes place in: mitochondrial matrix
Where:
  POLRMT:TFB2M complex = complex of TFB2M, POLRMT
  POLRMT:TFB2M:TFAM:mitochondrial promoter complex = complex of TFAM:mitochondrial promoter complex, POLRMT:TFB2M complex
Evidence (PubMed): 12068295, 15526033

Members (3): polrmt, tfam, tfb2m

Pathway: Mitochondrial transcription initiation
Reactome R-XTR-163282; GO: transcription initiation at mitochondrial promoter (GO:0006391)

Parent pathway: Transcription from mitochondrial promoters

Evidence (PubMed): 12496758, 11041509, 12068295, 12525854, 11809803